EMBL GEMs Ochrovirga pacifica S85: Reactions with no subsystem
Organism: Ochrovirga pacifica S85
16 reactions and 13 genes.

- H+ + NADH + Ammonium + Pyruvate -> L-Alanine + H2O + NAD+ in the cytosol. L-alanine dehydrogenase (EC 1.4.1.1), encoded by WP_010135187.1.
- 0.000215957 10-Formyltetrahydrofolate + 0.497466 L-Alanine + 0.000215957 S-Adenosyl-L-methionine + 0.286451 L-Arginine + 0.233442 L-Asparagine + 0.233442 L-Aspartate + 52.4155 ATP + 0.00504062 Calcium + 0.00504062 Chloride + 0.000557809 CoA + 9.68419e-05 Co2+ + 0.129292 CTP + 0.000686609 Cu2+ + 0.0886878 L-Cysteine + 0.0253397 DATP + 0.0261638 DCTP + 0.0261638 DGTP + 0.0253397 DTTP + 0.000215957 FAD + 0.00650293 Fe2+ + 0.00756142 Fe3+ + 0.254849 L-Glutamine + 0.254849 L-Glutamate + 0.59329 Glycine + 0.208303 GTP + 47.0666 H2O + 0.0917461 L-Histidine + 0.281354 L-Isoleucine + 0.189029 Potassium + 0.436303 L-Leucine + 0.332324 L-Lysine + 0.148832 L-Methionine + 0.00840103 Magnesium + 0.000215957 5,10-Methylenetetrahydrofolate + 0.000669178 Mn2+ + 9.68419e-05 Menaquinol 8 + 0.00177318 NAD+ + 0.000432883 NADP+ + 0.179414 L-Phenylalanine + 0.214074 L-Proline + 0.000215957 Pyridoxal 5'-phosphate + 0.000215957 Riboflavin + 0.208977 L-Serine + 0.004201 Sulfate + 0.000215957 5,6,7,8-Tetrahydrofolate + 0.000215957 Thiamine diphosphate + 0.245675 L-Threonine + 0.0550478 L-Tryptophan + 0.133541 L-Tyrosine + 0.0968419 Undecaprenyl-diphospho-N-acetylmuramoyl-(N-acetylglucosamine)-L-ala-D-glu-meso-2,6-diaminopimeloyl-D-ala-D-ala + 0.139553 UTP + 0.409798 L-Valine + 0.000330231 Zinc -> 52.2462 ADP + 52.2462 H+ + 52.242 Phosphate + 0.749462 Diphosphate in the cytosol. Biomass reaction, no gene assigned.
- Arsenate + Reduced thioredoxin -> Arsenite + H2O + Oxidized thioredoxin in the cytosol. Arsenate reductase (thioredoxin) (EC 1.20.4.4), encoded by WP_010135233.1.
- O-Acetyl-L-serine + Thiosulfate -> Acetate + S-Sulfo-L-cysteine in the cytosol. CYSS2 (EC 2.5.1.47), encoded by WP_010135752.1.
- L-Glutamate + Mercaptopyruvate -> 2-Oxoglutarate + L-Cysteine in the cytosol. Cysteine transaminase irreversible (EC 2.6.1.3), no gene assigned.
- (S)-3-Hydroxydodecanoyl-CoA <-> H2O + Trans Dodec 2 enoyl CoA in the cytosol. 3 hydroxyacyl CoA dehydratase  3 hydroxydodecanoyl CoA, encoded by WP_010134225.1 or WP_010134630.1.
- Acetoacetyl-CoA + H+ + NADH <-> NAD+ + S 3 Hydroxybutyryl CoA in the cytosol. 3 hydroxyacyl CoA dehydrogenase  acetoacetyl CoA, encoded by WP_010135819.1.
- S 3 Hydroxybutyryl CoA <-> Crotonoyl-CoA + H2O in the cytosol. 3 hydroxyacyl CoA dehydratase  3 hydroxybutanoyl CoA, encoded by WP_010134225.1 or WP_010134630.1.
- 5-Formamido-1-(5-phospho-D-ribosyl)imidazole-4-carboxamide -> H2O + IMP in the cytosol. IMP cyclohydrolase (EC 3.5.4.10), encoded by WP_010137104.1.
- (S)-2-Acetolactate + H+ + NADPH -> (R)-2,3-Dihydroxy-3-methylbutanoate + NADP+ in the cytosol. Acetohydroxy acid isomeroreductase (EC 1.1.1.86), encoded by WP_010134621.1.
- 3-Oxohexanoyl-CoA + CoA -> Acetyl-CoA + Butanoyl-CoA in the cytosol. 3-ketoacyl-CoA thiolase (EC 2.3.1.9), encoded by WP_010136893.1.
- Acetoacetyl-CoA + Acetyl-CoA + H2O -> CoA + H+ + Hydroxymethylglutaryl CoA in the cytosol. Hydroxymethylglutaryl CoA synthase (ir) (EC 2.3.3.10), no gene assigned.
- 2 H+ + 2 NADPH + Hydroxymethylglutaryl CoA -> CoA + 2 NADP+ + R Mevalonate in the cytosol. Hydroxymethylglutaryl CoA reductase (ir) (EC 1.1.1.34), encoded by WP_010134910.1.
- 3-Phospho-D-glyceroyl phosphate + ADP <-> 3-Phospho-D-glycerate + ATP in the cytosol. Phosphoglycerate kinase, encoded by WP_010135487.1.
- 3-Phospho-D-glycerate <-> D-Glycerate 2-phosphate in the cytosol. Phosphoglycerate mutase (EC 5.4.2.12), encoded by WP_029489181.1.
- D-Fructose -> D-Glucose in the cytosol. Xylose isomerase (EC 5.3.1.5), encoded by WP_010134855.1.

Genes: WP_010135187.1, WP_010135233.1, WP_010135752.1, WP_010134225.1, WP_010134630.1, WP_010135819.1, WP_010134910.1, WP_010137104.1, WP_010134621.1, WP_010136893.1, WP_010135487.1, WP_029489181.1, WP_010134855.1